Organism: Capsella rubella. Proteins placed by automatic annotation (unreviewed entries).

Sub-pathway: acetoacetate and fumarate from L-phenylalanine
Step 4 of 6: homogentisate 1,2-dioxygenase (EC 1.13.11.5). Genes: CARUB_v10026329mg (R0EWR1)
  homogentisate + O2 = 4-maleylacetoacetate + H(+) [RHEA:15449]
Step 6 of 6: fumarylacetoacetase (EC 3.7.1.2). Genes: CARUB_v10009247mg (R0GX73)
  4-fumarylacetoacetate + H2O = acetoacetate + fumarate + H(+) [RHEA:10244]

Pathway: L-phenylalanine degradation (amino-acid degradation) in Capsella rubella.
